2-deoxy-D-ribose 1-phosphate degradation in Fusarium fujikuroi IMI 58289

Class: Carbohydrate degradation. Proteins placed by automatic annotation (unreviewed entries).

Other members. Genes: FFUJ_00152 (S0DKT4)
